Protein modification > glycosylation > N-linked glycosylation > DPMS dolichol-phosphate-mannose synthase complex > membrane-anchor component DPMS3
Populus trichocarpa, MapMan bin assignment (PLAZA 5.0)

Identifier: 18.1.1.2.3
Parent bin: Protein modification > glycosylation > N-linked glycosylation > DPMS dolichol-phosphate-mannose synthase complex

Genes assigned to this bin (1):
- LOC7471159 (dolichol-phosphate mannose synthase subunit 3)
